A KEGG organism pathway
Organism: Mameliella alba (Prokaryotes > Bacteria > Alphaproteobacteria > Mameliella)
Projected from a reference pathway through KEGG orthologs, so not all of it need apply to this organism.

Reaction sequence 1 (genes listed for only part of it):
1. Catechol => cis,cis-Muconate. Catechol + Oxygen <=> cis,cis-Muconate (R00817, EC 1.13.11.1). Catalysed by catechol 1,2-dioxygenase: KU6B_25180.
2. cis,cis-Muconate <=> (S)-5-Oxo-2,5-dihydrofuran-2-acetate (R06989, EC 5.5.1.1). Catalysed by muconate cycloisomerase: catB (KU6B_25190).
3. (S)-5-Oxo-2,5-dihydrofuran-2-acetate <=> 2-Oxo-2,3-dihydrofuran-5-acetate. Reaction R06990. No gene is listed for this step.
4. 2-Oxo-2,3-dihydrofuran-5-acetate => 3-Oxoadipate. 2-Oxo-2,3-dihydrofuran-5-acetate + H2O <=> 3-Oxoadipate (R02991, EC 3.1.1.24). Catalysed by 3-oxoadipate enol-lactonase: pcaD (KU6B_13550), KU6B_44850.

Further reactions:
  Cyclohexane-1-carboxylate => trans-4-Hydroxycyclohexanecarboxylate. Cyclohexane-1-carboxylate + 2 Reduced ferredoxin + Oxygen + 2 H+ <=> trans-4-Hydroxycyclohexanecarboxylate + 2 Oxidized ferredoxin + H2O (R13327, EC 1.14.15.40). Catalysed by 3-phenylpropionate/trans-cinnamate dioxygenase ferredoxin reductase component: KU6B_05030, KU6B_07900, KU6B_55430; ferredoxin, 2Fe-2S: fdx_1 (KU6B_35770), fdx_2 (KU6B_46700), fdx_3 (KU6B_55530).
  3-Oxoadipyl-CoA => Succinyl-CoA + Acetyl-CoA. Succinyl-CoA + Acetyl-CoA <=> CoA + 3-Oxoadipyl-CoA (R00829, EC 2.3.1.16, 2.3.1.174). Catalysed by acetyl-CoA acyltransferase: KU6B_13470; 3-oxoadipyl-CoA thiolase: KU6B_14530, pcaF (KU6B_59910).
  3-Oxoadipate => Succinyl-CoA. 3-Oxoadipate + Acetyl-CoA <=> Acetoacetate + Succinyl-CoA (R13360, EC 2.3.1.318). Catalysed by 3-oxoadipate:acetyl-CoA acetyltransferase: KU6B_02930.
  3,4-Dihydroxybenzoate => 3-Carboxy-cis,cis-muconate. 3,4-Dihydroxybenzoate + Oxygen <=> 3-Carboxy-cis,cis-muconate (R01631, EC 1.13.11.3). Catalysed by protocatechuate 3,4-dioxygenase, alpha subunit: pcaG (KU6B_02920); protocatechuate 3,4-dioxygenase, beta subunit: pcaH (KU6B_02910).
  3-Carboxy-cis,cis-muconate => 2-Carboxy-2,5-dihydro-5-oxofuran-2-acetate. 2-Carboxy-2,5-dihydro-5-oxofuran-2-acetate <=> 3-Carboxy-cis,cis-muconate (R03307, EC 5.5.1.2). Catalysed by 3-carboxy-cis,cis-muconate cycloisomerase: KU6B_44870.
  2-Carboxy-2,5-dihydro-5-oxofuran-2-acetate <=> 2-Oxo-2,3-dihydrofuran-5-acetate. 2-Carboxy-2,5-dihydro-5-oxofuran-2-acetate <=> 2-Oxo-2,3-dihydrofuran-5-acetate + CO2 (R03470, EC 4.1.1.44). Catalysed by 4-carboxymuconolactone decarboxylase: pcaC (KU6B_13530), KU6B_13820, KU6B_23810, KU6B_39400.
  Parapyruvate => Pyruvate. Parapyruvate <=> 2 Pyruvate (R00008, EC 4.1.3.17). Catalysed by 4-hydroxy-4-methyl-2-oxoglutarate aldolase: KU6B_17170, fldZ (KU6B_25070).
  4-Hydroxybenzoate <=> 3,4-Dihydroxybenzoate. 4-Hydroxybenzoate + Oxygen + NADPH + H+ <=> 3,4-Dihydroxybenzoate + NADP+ + H2O (R01298, EC 1.14.13.2). Catalysed by p-hydroxybenzoate 3-monooxygenase: pobA (KU6B_02900).
  4-Hydroxybenzoate => 4-Hydroxybenzoyl-CoA. ATP + 4-Hydroxybenzoate + CoA <=> AMP + Diphosphate + 4-Hydroxybenzoyl-CoA (R01300, EC 6.2.1.27). Catalysed by 4-hydroxybenzoate-CoA ligase: KU6B_38090.
  4-Hydroxybenzoyl-CoA => 4-Hydroxybenzoate. 4-Hydroxybenzoyl-CoA + H2O <=> 4-Hydroxybenzoate + CoA (R01301, EC 3.1.2.23). Catalysed by 4-hydroxybenzoyl-CoA thioesterase: KU6B_15610, KU6B_38030, KU6B_60090.
  Benzoyl-CoA => 2,3-Epoxy-2,3-dihydrobenzoyl-CoA. Benzoyl-CoA + NADPH + H+ + Oxygen <=> 2,3-Epoxy-2,3-dihydrobenzoyl-CoA + NADP+ + H2O (R09555, EC 1.14.13.208). Catalysed by benzoyl-CoA 2,3-epoxidase subunit A: KU6B_38040; benzoyl-CoA 2,3-epoxidase subunit B: KU6B_38050.
  2,3-Epoxy-2,3-dihydrobenzoyl-CoA => 3,4-Didehydroadipyl-CoA semialdehyde. 2,3-Epoxy-2,3-dihydrobenzoyl-CoA + 2 H2O <=> 3,4-Didehydroadipyl-CoA semialdehyde + Formate (R09556, EC 4.1.2.44). Catalysed by benzoyl-CoA-dihydrodiol lyase: KU6B_38060.
  3-Hydroxypimeloyl-CoA => 3-Oxopimeloyl-CoA. 3-Hydroxypimeloyl-CoA + NAD+ <=> 3-Oxopimeloyl-CoA + NADH + H+ (R05305, EC 1.1.1.35). Catalysed by 3-hydroxyacyl-CoA dehydrogenase / enoyl-CoA hydratase / 3-hydroxybutyryl-CoA epimerase: KU6B_12670; 3-hydroxyacyl-CoA dehydrogenase: KU6B_04100, KU6B_13460, KU6B_60010.
  3-Oxopimeloyl-CoA => Glutaryl-CoA. 3-Oxopimeloyl-CoA + CoA <=> Glutaryl-CoA + Acetyl-CoA (R05586, EC 2.3.1.16). Catalysed by acetyl-CoA acyltransferase: KU6B_13470.
  Glutaryl-CoA => Crotonoyl-CoA. Glutaryl-CoA + Electron-transferring flavoprotein <=> Crotonoyl-CoA + Reduced electron-transferring flavoprotein + CO2 (R02488, EC 1.3.8.6). Catalysed by glutaryl-CoA dehydrogenase: KU6B_27340.
  Crotonoyl-CoA => (S)-3-Hydroxybutanoyl-CoA. (S)-3-Hydroxybutanoyl-CoA <=> Crotonoyl-CoA + H2O (R03026, EC 4.2.1.17). Catalysed by 3-hydroxyacyl-CoA dehydrogenase / enoyl-CoA hydratase / 3-hydroxybutyryl-CoA epimerase: KU6B_12670.
  (S)-3-Hydroxybutanoyl-CoA => Acetoacetyl-CoA. (S)-3-Hydroxybutanoyl-CoA + NADP+ <=> Acetoacetyl-CoA + NADPH + H+ (R01976, EC 1.1.1.157). Catalysed by 3-hydroxybutyryl-CoA dehydrogenase: hbdA (KU6B_03060), KU6B_19060, KU6B_19070, KU6B_19080, KU6B_19090.
  Acetoacetyl-CoA => Acetyl-CoA. 2 Acetyl-CoA <=> CoA + Acetoacetyl-CoA (R00238, EC 2.3.1.16, 2.3.1.9). Catalysed by acetyl-CoA C-acetyltransferase: KU6B_01000, KU6B_12730, KU6B_38000, KU6B_42780, KU6B_42790, KU6B_45610, KU6B_49090; acetyl-CoA acyltransferase: KU6B_13470.
  Benzoate => Benzoyl-CoA. ATP + Benzoate + CoA <=> AMP + Diphosphate + Benzoyl-CoA (R01422, EC 6.2.1.25). Catalysed by 4-hydroxybenzoate-CoA ligase: KU6B_38090.
  3-Hydroxybenzoate => 2,5-Dihydroxybenzoate. 3-Hydroxybenzoate + Oxygen + NADH + H+ <=> 2,5-Dihydroxybenzoate + NAD+ + H2O (R02589, EC 1.14.13.24). Catalysed by 3-hydroxybenzoate 6-monooxygenase: KU6B_12340.
  2-Pyrone-4,6-dicarboxylate => (1E)-4-Oxobut-1-ene-1,2,4-tricarboxylate. 2-Pyrone-4,6-dicarboxylate + H2O <=> (1E)-4-Oxobut-1-ene-1,2,4-tricarboxylate (R04277, EC 3.1.1.57). Catalysed by 2-pyrone-4,6-dicarboxylate lactonase: KU6B_25090.
  (1E)-4-Oxobut-1-ene-1,2,4-tricarboxylate => 4-Carboxy-4-hydroxy-2-oxoadipate. 4-Carboxy-4-hydroxy-2-oxoadipate <=> (1E)-4-Oxobut-1-ene-1,2,4-tricarboxylate + H2O (R04478, EC 4.2.1.83). Catalysed by 4-oxalomesaconate hydratase: KU6B_25030.
  4-Carboxy-4-hydroxy-2-oxoadipate <=> Oxaloacetate + Pyruvate (R00350, EC 4.1.3.17). Catalysed by 4-hydroxy-4-methyl-2-oxoglutarate aldolase: KU6B_17170, fldZ.
  (1E)-4-Oxobut-1-ene-1,2,4-tricarboxylate <=> (1E,3E)-4-Hydroxybuta-1,3-diene-1,2,4-tricarboxylate (R07839, EC 5.3.2.8). Catalysed by 4-oxalomesaconate tautomerase: fldA (KU6B_25080), KU6B_53780.

Name of this pathway: Benzoate degradation - Mameliella alba
KEGG pathway malu00362
Class: Metabolism > Xenobiotics biodegradation and metabolism
